Fatty acid biosynthesis in Actinocatenispora sera

Class: Lipid metabolism. Proteins placed by automatic annotation (unreviewed entries).

Member: beta-ketoacyl-[acyl-carrier-protein] synthase III (EC 2.3.1.180). Genes: fabH4 (Asera_54640, A0A810LAQ4)
  malonyl-[ACP] + acetyl-CoA + H(+) = 3-oxobutanoyl-[ACP] + CO2 + CoA [RHEA:12080]
Member: beta-ketoacyl-[acyl-carrier-protein] synthase I (EC 2.3.1.41); beta-ketoacyl-[acyl-carrier-protein] synthase II (EC 2.3.1.179). Genes: Asera_00510 (A0A810KRX0), fabF (Asera_54660, A0A810LBG0)
  a fatty acyl-[ACP] + malonyl-[ACP] + H(+) = a 3-oxoacyl-[ACP] + holo-[ACP] + CO2 [RHEA:22836]
  (9Z)-hexadecenoyl-[ACP] + malonyl-[ACP] + H(+) = 3-oxo-(11Z)-octadecenoyl-[ACP] + holo-[ACP] + CO2 [RHEA:55040]
Other members. Genes: acpP (Asera_00500, A0A810KU09), acpP (Asera_54650, A0A810L7Z2)
